A KEGG organism pathway
Organism: Parabacteroides absconsus (Prokaryotes > Bacteria > Bacteroidota > Parabacteroides)
Genes are placed on KEGG's reference pathway by orthology. The organism may not use every step.
Only part of this genome's gene assignments is listed here.

Reactions
UDP-glucuronate <=> UDP-D-galacturonate (R01385, EC 5.1.3.6). Catalysed by UDP-glucuronate 4-epimerase: NEE14_003455.

This pathway is Ascorbate and aldarate metabolism - Parabacteroides absconsus.
KEGG pathway pabc00053
Class: Metabolism > Carbohydrate metabolism

Modules complete in this genome
UDP-GlcA/GalA biosynthesis, UDP-Glc => UDP-GlcA => UDP-GalA (M00999)
